Organism: Cucumis sativus L.
Source: MapMan bin assignment (PLAZA 5.0)

Genes assigned to this bin (1):
- CsaV3_3G015610

MapMan bin: Chromatin organisation > nucleosome remodeling > SWI/SNF chromatin remodeling complexes > core modules > component BSH
Identifier: 12.4.1.1.5
Parent bin: Chromatin organisation > nucleosome remodeling > SWI/SNF chromatin remodeling complexes > core modules
